Nucleotides and nucleic acids in Mycoplasma imitans ATCC 51306
Subsystem of EMBL GEMs Mycoplasma imitans ATCC 51306, a genome-scale metabolic model of Mycoplasma imitans ATCC 51306. It holds 6 reactions and 2 genes.
The model file names no subsystems; reactions are grouped by the subsystem or pathway that their identifiers have in BiGG, VMH, KEGG or MetaCyc, so a group may be only a fragment of its pathway.

reaction | equation | compartment | EC | gene rule | PMID
Deoxycytidine kinase | ATP + Deoxycytidine → ADP + DCMP + H+ | cytosol | 2.7.1.145, 2.7.1.213, 2.7.1.74 | WP_027122021.1 | -
NAD kinase  GTP | GTP + NAD+ → GDP + H+ + NADP+ | cytosol | 2.7.1.23 | WP_051420939.1 | -
NAD kinase  dATP | DATP + NAD+ → DADP + H+ + NADP+ | cytosol | 2.7.1.23 | WP_051420939.1 | -
NAD kinase  dGTP | DGTP + NAD+ → DGDP + H+ + NADP+ | cytosol | 2.7.1.23 | WP_051420939.1 | -
NAD kinase  dCTP | DCTP + NAD+ → DCDP + H+ + NADP+ | cytosol | 2.7.1.23 | WP_051420939.1 | -
NAD kinase  dTTP | DTTP + NAD+ → DTDP + H+ + NADP+ | cytosol | 2.7.1.23 | WP_051420939.1 | -